RNA processing > organelle machinery > RNA modification > C-to-U RNA editing > RNA editing factor (ORRM)
Magnolia biondii, MapMan bin assignment (PLAZA 5.0)

Identifier: 16.11.3.3.2
Parent bin: RNA processing > organelle machinery > RNA modification > C-to-U RNA editing

Genes assigned to this bin (11):
MBI04_g08936_MAGBIO, MBI05_g10863_MAGBIO, MBI07_g45038_MAGBIO, MBI14_g41393_MAGBIO, MBI15_g26813_MAGBIO, MBI15_g26828_MAGBIO, MBI15_g33560_MAGBIO, MBI16_g38065_MAGBIO, MBI17_g01570_MAGBIO, MBI19_g07614_MAGBIO, MBI19_g26307_MAGBIO
